Pathway: Methane metabolism - Candidatus Phytoplasma sacchari
KEGG pathway psah00680
Organism: Candidatus Phytoplasma sacchari (Prokaryotes > Bacteria > Mycoplasmatota > Phytoplasma)
Projected from a reference pathway through KEGG orthologs, so not all of it need apply to this organism.
Only part of this genome's gene assignments is listed here.
Class: Metabolism > Energy metabolism

Methane is metabolized principally by methanotrophs and methanogens in the global carbon cycle. Methanotrophs consume methane as the only source of carbon, while methanogens produce methane as a metabolic byproduct. Methylotrophs, which are microorganisms that can obtain energy for growth by oxidizing one-carbon compounds, such as methanol and methane, are situated between methanotrophs and methanogens. Methanogens can obtain energy for growth by converting a limited number of substrates to methane under anaerobic conditions. Three types of methanogenic pathways are known: CO2 to methane, methanol to methane, and acetate to methane. Methanogens use 2-mercaptoethanesulfonate (CoM; coenzyme M) as the terminal methyl carrier in methanogenesis and have four enzymes for CoM biosynthesis. Coenzyme B-Coenzyme M heterodisulfide reductase (Hdr), requiring for the final reaction steps of methanogenic pathway, is divided into two types: cytoplasmic HdrABC in most methanogens and membrane-bound HdrED in Methanosarcina species. In methanotrophs and methyltrophs methane is oxidized to form formaldehyde, which is at the diverging point for further oxidation to CO2 for energy source and assimilation for biosynthesis. There are three pathways that convert formaldehyde to C2 or C3 compounds: serine pathway, ribulose monophosphate pathway, and xylulose monophosphate pathway. The first two pathways are found in prokaryotes and the third is found in yeast. As a special case of methylotrophs, various amines can be used as carbon sources in trimethylamine metabolism.

Reactions
  Glycine => L-Serine. 5,10-Methylenetetrahydrofolate + Glycine + H2O <=> Tetrahydrofolate + L-Serine (R00945, EC 2.1.2.1). Catalysed by glycine hydroxymethyltransferase: O7R10_00260.
  Acetate <=> Acetyl phosphate. ATP + Acetate <=> ADP + Acetyl phosphate (R00315, EC 2.7.2.1). Catalysed by acetate kinase: O7R10_00900.
  D-Fructose 6-phosphate => D-Fructose 1,6-bisphosphate. ATP + D-Fructose 6-phosphate <=> ADP + D-Fructose 1,6-bisphosphate (R00756, EC 2.7.1.11). Catalysed by 6-phosphofructokinase 1: O7R10_00290.
  L-Serine => 5,10-Methylenetetrahydromethanopterin. L-Serine + 5,6,7,8-Tetrahydromethanopterin <=> 5,10-Methylenetetrahydromethanopterin + Glycine + H2O (R09099, EC 2.1.2.1). Catalysed by glycine hydroxymethyltransferase: O7R10_00260.
